# DNA damage response > mismatch repair (MMR) > MLH1-PMS1 heterodimer

Organism: Arabidopsis thaliana
Source: MapMan bin assignment (MapMan store resource 532)

DNA damage response > mismatch repair (MMR) > MLH1-PMS1 heterodimer > component MLH1 (1):
MLH1

DNA damage response > mismatch repair (MMR) > MLH1-PMS1 heterodimer > component PMS1 (1):
PMS1

Identifier: 14.7.2
Parent bin: DNA damage response > mismatch repair (MMR)
Child terms with annotated genes: DNA damage response > mismatch repair (MMR) > MLH1-PMS1 heterodimer > component MLH1 (1); DNA damage response > mismatch repair (MMR) > MLH1-PMS1 heterodimer > component PMS1 (1)
